RNA biosynthesis > transcriptional regulation > Homeobox  transcription factor superfamily > transcription factor (NDX)
Durio zibethinus, MapMan bin assignment (PLAZA 5.0)

Identifier: 15.5.3.11
Parent bin: RNA biosynthesis > transcriptional regulation > Homeobox  transcription factor superfamily

Genes assigned to this bin (3):
- Duzib170G0264
- Duzib213G0855
- Duzib268G0343
